A KEGG organism pathway
Organism: Mycolicibacterium helvum (Prokaryotes > Bacteria > Actinomycetota > Mycolicibacterium)
Derived from the reference map by orthology, which does not show that the pathway is active here.

[Reaction sequence 1]
1) L-Glutamate => 4-Aminobutanoate. L-Glutamate <=> 4-Aminobutanoate + CO2 (R00261, EC 4.1.1.15). Catalysed by glutamate decarboxylase: MHEL_34170.
2) 4-Aminobutanoate <=> Succinate semialdehyde. 4-Aminobutanoate + 2-Oxoglutarate <=> Succinate semialdehyde + L-Glutamate (R01648, EC 2.6.1.19). Catalysed by 4-aminobutyrate aminotransferase / (S)-3-amino-2-methylpropionate transaminase / 5-aminovalerate transaminase: gabT_1 (MHEL_36630), gabT_2 (MHEL_46770).
3) Succinate semialdehyde => Succinate. Succinate semialdehyde + NAD+ + H2O <=> Succinate + NADH + H+ (R00713, EC 1.2.1.16). Catalysed by succinate-semialdehyde dehydrogenase / glutarate-semialdehyde dehydrogenase: MHEL_18220, MHEL_31930. Alternatively: Succinate semialdehyde + NADP+ + H2O <=> Succinate + NADPH + H+ (R00714, EC 1.2.1.16, 1.2.1.79). Catalysed by succinate-semialdehyde dehydrogenase / glutarate-semialdehyde dehydrogenase: MHEL_18220, MHEL_31930.

[Reaction sequence 2 (genes listed for only part of it)]
1) Acetyl-CoA <=> Acetoacetyl-CoA. 2 Acetyl-CoA <=> CoA + Acetoacetyl-CoA (R00238, EC 2.3.1.9). Catalysed by acetyl-CoA C-acetyltransferase: MHEL_05320, MHEL_06340, MHEL_09300, MHEL_10460, MHEL_18630, MHEL_28360, MHEL_29730, MHEL_29860, MHEL_30320, MHEL_31260, MHEL_32020, MHEL_35320, MHEL_43530, MHEL_43550, MHEL_53030.
2) Acetoacetyl-CoA + Acetyl-CoA => (S)-3-Hydroxy-3-methylglutaryl-CoA. (S)-3-Hydroxy-3-methylglutaryl-CoA + CoA <=> Acetyl-CoA + H2O + Acetoacetyl-CoA (R01978, EC 2.3.3.10). Catalysed by hydroxymethylglutaryl-CoA synthase: MHEL_43540.
3) (S)-3-Hydroxy-3-methylglutaryl-CoA => Acetoacetate + Acetyl-CoA. (S)-3-Hydroxy-3-methylglutaryl-CoA <=> Acetyl-CoA + Acetoacetate (R01360, EC 4.1.3.4). Catalysed by hydroxymethylglutaryl-CoA lyase: MHEL_39090.
4) Acetoacetate <=> (R)-3-Hydroxybutanoate. Reaction R01361. No gene is listed for this step.
5) From the product of step 3: Acetoacetate => Acetone. Reaction R01366. No gene is listed for this step.

[Further reactions]
- Acetoacetate <=> Acetoacetyl-CoA. Succinyl-CoA + Acetoacetate <=> Succinate + Acetoacetyl-CoA (R00410, EC 2.8.3.5). Catalysed by 3-oxoacid CoA-transferase subunit A: scoA (MHEL_05850); 3-oxoacid CoA-transferase subunit B: MHEL_05860.
- Propan-2-ol <=> Acetone. Propan-2-ol + NAD+ <=> Acetone + NADH + H+ (R10703, EC 1.1.1.-). Catalysed by alcohol dehydrogenase: MHEL_59460.
- Succinate <=> Fumarate. Quinone + Succinate <=> Hydroquinone + Fumarate (R02164, EC 1.3.5.1). Catalysed by succinate dehydrogenase flavoprotein subunit: sdhA_1 (MHEL_18510), sdhA_2 (MHEL_35360); succinate dehydrogenase iron-sulfur subunit: MHEL_18520, sdhB (MHEL_35350); succinate dehydrogenase cytochrome b subunit: sdhC (MHEL_35380); succinate dehydrogenase membrane anchor subunit: sdhD (MHEL_35370).
- Pyruvate => (S)-2-Acetolactate. (S)-2-Acetolactate + CO2 <=> 2 Pyruvate (R00226, EC 2.2.1.6). Catalysed by acetolactate synthase I/II/III large subunit: MHEL_11390, ilvX (MHEL_28460), MHEL_38640, ilvB (MHEL_42410), MHEL_53970, alsS (MHEL_54690); acetolactate synthase I/III small subunit: ilvH (MHEL_42420).
- (S)-2-Acetolactate => (R)-Acetoin. (S)-2-Acetolactate <=> (R)-Acetoin + CO2 (R02948, EC 4.1.1.5). Catalysed by acetolactate decarboxylase: MHEL_54680.
- (R)-Acetoin <=> (R,R)-Butane-2,3-diol. (R,R)-Butane-2,3-diol + NAD+ <=> (R)-Acetoin + NADH + H+ (R02946, EC 1.1.1.4). Catalysed by (R,R)-butanediol dehydrogenase / meso-butanediol dehydrogenase / diacetyl reductase: MHEL_15090; meso-butanediol dehydrogenase / (S,S)-butanediol dehydrogenase / diacetyl reductase: MHEL_15080, MHEL_47090.
- Diacetyl => (R)-Acetoin. (R)-Acetoin + NAD+ <=> Diacetyl + NADH + H+ (R02855, EC 1.1.1.303). Catalysed by (R,R)-butanediol dehydrogenase / meso-butanediol dehydrogenase / diacetyl reductase: MHEL_15090; meso-butanediol dehydrogenase / (S,S)-butanediol dehydrogenase / diacetyl reductase: MHEL_15080, MHEL_47090.
- Diacetyl => (S)-Acetoin. Diacetyl + NADH + H+ <=> (S)-Acetoin + NAD+ (R09078, EC 1.1.1.304). Catalysed by meso-butanediol dehydrogenase / (S,S)-butanediol dehydrogenase / diacetyl reductase: MHEL_15080, MHEL_47090.
- (S)-Acetoin <=> (S,S)-Butane-2,3-diol. (S,S)-Butane-2,3-diol + NAD+ <=> (S)-Acetoin + NADH + H+ (R03707, EC 1.1.1.76). Catalysed by meso-butanediol dehydrogenase / (S,S)-butanediol dehydrogenase / diacetyl reductase: MHEL_15080, MHEL_47090.
- Pyruvate => Acetyl-CoA. 2 Reduced ferredoxin + Acetyl-CoA + CO2 + 2 H+ <=> 2 Oxidized ferredoxin + Pyruvate + CoA (R01196, EC 1.2.7.1, 1.2.7.11). Catalysed by 2-oxoglutarate/2-oxoacid ferredoxin oxidoreductase subunit alpha: MHEL_02180; 2-oxoglutarate/2-oxoacid ferredoxin oxidoreductase subunit beta: orB (MHEL_02170); pyruvate-ferredoxin/flavodoxin oxidoreductase: nifJ-1 (MHEL_40660).
- Butanal => Butanoyl-CoA. Butanal + CoA + NAD+ <=> Butanoyl-CoA + NADH + H+ (R01172, EC 1.2.1.10). Catalysed by acetaldehyde dehydrogenase: mhpF_1 (MHEL_01560), mhpF_2 (MHEL_28220), mhpF_3 (MHEL_40940).
- Crotonoyl-CoA <=> (S)-3-Hydroxybutanoyl-CoA. (S)-3-Hydroxybutanoyl-CoA <=> Crotonoyl-CoA + H2O (R03026, EC 4.2.1.17). Catalysed by enoyl-CoA hydratase: MHEL_04010, echA8 (MHEL_10500), echA17 (MHEL_41870), echA12 (MHEL_48830); 3-hydroxyacyl-CoA dehydrogenase / enoyl-CoA hydratase / 3-hydroxybutyryl-CoA epimerase: MHEL_09310, fadB (MHEL_30330).
- (S)-3-Hydroxybutanoyl-CoA <=> Acetoacetyl-CoA. (S)-3-Hydroxybutanoyl-CoA + NAD+ <=> Acetoacetyl-CoA + NADH + H+ (R01975, EC 1.1.1.35). Catalysed by 3-hydroxyacyl-CoA dehydrogenase / enoyl-CoA hydratase / 3-hydroxybutyryl-CoA epimerase: MHEL_09310, fadB.
- (S)-3-Hydroxybutanoyl-CoA <=> Acetoacetyl-CoA. (S)-3-Hydroxybutanoyl-CoA + NADP+ <=> Acetoacetyl-CoA + NADPH + H+ (R01976, EC 1.1.1.157). Catalysed by 3-hydroxybutyryl-CoA dehydrogenase: MHEL_14950.
- (S)-3-Hydroxybutanoyl-CoA <=> (R)-3-Hydroxybutanoyl-CoA (R03276, EC 5.1.2.3). Catalysed by 3-hydroxyacyl-CoA dehydrogenase / enoyl-CoA hydratase / 3-hydroxybutyryl-CoA epimerase: MHEL_09310, fadB.
- meso-2,3-Butanediol <=> (S)-Acetoin. meso-2,3-Butanediol + NAD+ <=> (S)-Acetoin + NADH + H+ (R10504, EC 1.1.1.-). Catalysed by (R,R)-butanediol dehydrogenase / meso-butanediol dehydrogenase / diacetyl reductase: MHEL_15090.
- meso-2,3-Butanediol <=> (R)-Acetoin. meso-2,3-Butanediol + NAD+ <=> (R)-Acetoin + NADH + H+ (R10505, EC 1.1.1.-). Catalysed by meso-butanediol dehydrogenase / (S,S)-butanediol dehydrogenase / diacetyl reductase: MHEL_15080, MHEL_47090.
- Propane => Propan-2-ol. Propane + NADH + H+ + Oxygen <=> Propan-2-ol + NAD+ + H2O (R10702, EC 1.14.13.227). Catalysed by propane 2-monooxygenase small subunit: MHEL_18730.

[Compounds on the reference map, across all species]
Pyruvate; Acetyl-CoA; L-Glutamate; 2-Oxoglutarate; Succinate; Succinyl-CoA; Fumarate; Methanol; Butanoyl-CoA; Acetoacetate; Acetone; Succinate semialdehyde; Butanoic acid; Acetoacetyl-CoA; 4-Aminobutanoate; (S)-3-Hydroxy-3-methylglutaryl-CoA; (R)-Malate; Diacetyl; (R)-Acetoin; Crotonoyl-CoA; 4-Hydroxybutanoic acid; (R)-3-Hydroxybutanoate; (S)-3-Hydroxybutanoyl-CoA; Maleic acid; Butanal; (S)-Acetoin; Propan-2-ol; Vinylacetyl-CoA; Glutaconyl-1-CoA; Butanoylphosphate; 2-Hydroxyglutarate; (R,R)-Butane-2,3-diol; (S,S)-Butane-2,3-diol; 2-Hydroxyglutaryl-CoA; (R)-3-Hydroxybutanoyl-CoA; (R)-3-((R)-3-Hydroxybutanoyloxy)butanoate; (S)-2-Acetolactate; 1-Butanol; Poly-beta-hydroxybutyrate; 3-Butynoate; 3-Butyn-1-al; 3-Butyn-1-ol; 4-Hydroxybutyryl-CoA; Methyl acetate; meso-2,3-Butanediol; Propane; Butane

Name of this pathway: Butanoate metabolism - Mycolicibacterium helvum
KEGG pathway mhev00650
Class: Metabolism > Carbohydrate metabolism

[Modules complete in this genome]
- GABA (gamma-Aminobutyrate) shunt (M00027)

[Related pathways]
- Glycolysis / Gluconeogenesis; Citrate cycle (TCA cycle); Alanine, aspartate and glutamate metabolism; Arginine and proline metabolism; Pyruvate metabolism; Vitamin B6 metabolism
